Gluconeogenesis in Croceibacterium xixiisoli

Class: Carbohydrate biosynthesis. Proteins placed by automatic annotation (unreviewed entries).

Member: pyruvate, water dikinase (EC 2.7.9.2). Genes: GRI97_09465 (A0A6I4TSU4)
  pyruvate + ATP + H2O = phosphoenolpyruvate + AMP + phosphate + 2 H(+) [RHEA:11364]
Member: glucose-6-phosphate isomerase (EC 5.3.1.9). Genes: pgi (GRI97_11540, A0A6I4TWY8)
  alpha-D-glucose 6-phosphate = beta-D-fructose 6-phosphate [RHEA:11816]
Member: triose-phosphate isomerase (EC 5.3.1.1). Genes: tpiA (GRI97_13070, A0A6I4TXN3)
  D-glyceraldehyde 3-phosphate = dihydroxyacetone phosphate [RHEA:18585]
Member: phosphoenolpyruvate carboxykinase (ATP) (EC 4.1.1.49). Genes: pckA (GRI97_10215, A0A6I4TYB4)
  oxaloacetate + ATP = phosphoenolpyruvate + ADP + CO2 [RHEA:18617]
